UDP-N-acetyl-alpha-D-glucosamine biosynthesis in Neomonachus schauinslandi

Class: Nucleotide-sugar biosynthesis. Proteins placed by automatic annotation (unreviewed entries).

Sub-pathway: N-acetyl-alpha-D-glucosamine 1-phosphate from alpha-D-glucosamine 6-phosphate (route I)
Step 1 of 2: glucosamine-phosphate N-acetyltransferase (EC 2.3.1.4). Genes: GNPNAT1 (A0A2Y9I633)
  D-glucosamine 6-phosphate + acetyl-CoA = N-acetyl-D-glucosamine 6-phosphate + CoA + H(+) [RHEA:10292]
Step 2 of 2: phosphoacetylglucosamine mutase (EC 5.4.2.3). Genes: PGM3 (A0A2Y9HI98)
  N-acetyl-alpha-D-glucosamine 1-phosphate = N-acetyl-D-glucosamine 6-phosphate [RHEA:23804]

Sub-pathway: alpha-D-glucosamine 6-phosphate from D-fructose 6-phosphate
Step 1 of 1: glucosamine-6-phosphate deaminase (EC 3.5.99.6). Genes: GNPDA2 (A0A2Y9I0A3), GNPDA1 (A0A2Y9I0A6)
  alpha-D-glucosamine 6-phosphate + H2O = beta-D-fructose 6-phosphate + NH4(+) [RHEA:12172]
Step 1 of 1: glutamine--fructose-6-phosphate transaminase (isomerizing) (EC 2.6.1.16). Genes: GFPT2 (A0A2Y9H221), GFPT1 (A0A2Y9HT83)
  D-fructose 6-phosphate + L-glutamine = D-glucosamine 6-phosphate + L-glutamate [RHEA:13237]
